AMP biosynthesis via salvage pathway in Lepidothrix coronata

Class: Purine metabolism. Proteins placed by automatic annotation (unreviewed entries).

Sub-pathway: AMP from adenine
Step 1 of 1: adenine phosphoribosyltransferase (EC 2.4.2.7). Genes: APRT (A0A6J0HDR6)
  AMP + diphosphate = 5-phospho-alpha-D-ribose 1-diphosphate + adenine [RHEA:16609]

Sub-pathway: AMP from adenosine
Step 1 of 1: adenosine kinase (EC 2.7.1.20). Genes: ADK (A0A6J0GKK3)
  adenosine + ATP = AMP + ADP + H(+) [RHEA:20824]
